A KEGG organism pathway
Organism: Candidatus Planktophila versatilis (Prokaryotes > Bacteria > Actinomycetota > Planktophila)
Derived from the reference map by orthology, which does not show that the pathway is active here.

## Reactions
- L-Tyrosine <=> 3-(4-Hydroxyphenyl)pyruvate. L-Tyrosine + 2-Oxoglutarate <=> 3-(4-Hydroxyphenyl)pyruvate + L-Glutamate (R00734, EC 2.6.1.1, 2.6.1.9). Catalysed by aspartate aminotransferase: A1sIA79_05680; histidinol-phosphate aminotransferase: A1sIA79_02705.
- Prephenate => 3-(4-Hydroxyphenyl)pyruvate. Prephenate + NAD+ <=> 3-(4-Hydroxyphenyl)pyruvate + CO2 + NADH + H+ (R01728, EC 1.3.1.12). Catalysed by prephenate dehydrogenase: A1sIA79_03125.

The pathway described above: Novobiocin biosynthesis - Candidatus Planktophila versatilis
KEGG pathway pvs00401
Class: Metabolism > Biosynthesis of other secondary metabolites
